One subsystem of 698961.3 (emmamglass/Gardnerella_Pangenome), a genome-scale metabolic model of Gardnerella bretellae: 6 reactions and 3 genes.
The model file names no subsystems; reactions are grouped by the subsystem or pathway that their identifiers have in BiGG, VMH, KEGG or MetaCyc, so a group may be only a fragment of its pathway.
The model names genes by KEGG entries, such as rha:RHA1_ro06665. These are probably homologs, not this organism's own genes.

reaction | equation | compartment | EC | gene rule | PMID
Aminodeoxychorismate Synthase | L-Glutamine + Chorismate <-> ADC + L-Glutamate | cytosol | 2.6.1.85 | rha:RHA1_ro06665 | -
Folylpolyglutamate synthase | ATP + L-Glutamate + Tetrahydrofolate <-> THF-L-glutamate + ADP + Phosphate + H+ | cytosol | 6.3.2.17 | gva:HMPREF0424_0464 | -
Tetrahydrofolyl-[Glu](n):L-glutamate gamma-ligase (ADP-forming) | ATP + L-Glutamate <-> ADP + Phosphate + THF-L-glutamate | cytosol | 6.3.2.17 | gva:HMPREF0424_0464 | -
7,8-dihydrofolate synthetase | Dihydropteroate + ATP + L-Glutamate -> Dihydrofolate + ADP + Phosphate + H+ | cytosol | 6.3.2.12, 6.3.2.17 | gva:HMPREF0424_0464 | -
Dihydroneopterin Aldolase | Dihydroneopterin <-> Glycolaldehyde + 6-hydroxymethyl dihydropterin | cytosol | 4.1.2.25 | gvg:HMPREF0421_20443 | -
2-amino-4-hydroxy-6-hydroxymethyldihydropteridine diphosphokinase | 6-hydroxymethyl dihydropterin + ATP <-> 2-Amino-4-hydroxy-6-hydroxymethyl-7-8-dihydropteridinediphosphate + AMP + 2 H+ | cytosol | 2.7.6.3 | gvg:HMPREF0421_20443 | -

Subsystem: Folate biosynthesis